CCL27: predicted functional interactions
Reactome functional interaction network. Organism: Homo sapiens.

CCL27 has a predicted functional interaction (classifier score) with CCL11 (0.94), CCL16 (0.90), CCL17 (0.91), CCL22 (0.90), CCL24 (0.90), PF4V1 (0.91).